XMP biosynthesis via de novo pathway in Limnobaculum zhutongyuii

Class: Purine metabolism. Proteins placed by automatic annotation (unreviewed entries).

Sub-pathway: XMP from IMP
Step 1 of 1: IMP dehydrogenase (EC 1.1.1.205). Genes: guaB (EKN56_17555, A0A411WPH9)
  IMP + NAD(+) + H2O = XMP + NADH + H(+) [RHEA:11708]
